A KEGG organism pathway
Organism: Thiobacillus denitrificans (Prokaryotes > Bacteria > Betaproteobacteria > Thiobacillus)
Projected from a reference pathway through KEGG orthologs, so not all of it need apply to this organism.

[Reaction sequence 1]
(1) L-Glutamate => N-Acetyl-L-glutamate. Acetyl-CoA + L-Glutamate <=> CoA + N-Acetyl-L-glutamate (R00259, EC 2.3.1.1). Catalysed by glutamate N-acetyltransferase / amino-acid N-acetyltransferase: Tbd_0029; amino-acid N-acetyltransferase: Tbd_0154.
(2) N-Acetyl-L-glutamate => N-Acetyl-L-glutamate 5-phosphate. ATP + N-Acetyl-L-glutamate <=> ADP + N-Acetyl-L-glutamate 5-phosphate (R02649, EC 2.7.2.8). Catalysed by acetylglutamate kinase: Tbd_2686.
(3) N-Acetyl-L-glutamate 5-phosphate => N-Acetyl-L-glutamate 5-semialdehyde. N-Acetyl-L-glutamate 5-semialdehyde + Orthophosphate + NADP+ <=> N-Acetyl-L-glutamate 5-phosphate + NADPH + H+ (R03443, EC 1.2.1.38). Catalysed by N-acetyl-gamma-glutamyl-phosphate reductase: Tbd_0455.
(4) N-Acetyl-L-glutamate 5-semialdehyde => N-Acetylornithine. N-Acetylornithine + 2-Oxoglutarate <=> N-Acetyl-L-glutamate 5-semialdehyde + L-Glutamate (R02283, EC 2.6.1.11). Catalysed by acetylornithine/N-succinyldiaminopimelate aminotransferase: Tbd_1851.
(5) N-Acetylornithine <=> L-Ornithine. N-Acetylornithine + L-Glutamate <=> L-Ornithine + N-Acetyl-L-glutamate (R02282, EC 2.3.1.35). Catalysed by glutamate N-acetyltransferase / amino-acid N-acetyltransferase: Tbd_0029.

[Reaction sequence 2]
(1) Carbamoyl phosphate + L-Ornithine => L-Citrulline. Carbamoyl phosphate + L-Ornithine <=> Orthophosphate + L-Citrulline (R01398, EC 2.1.3.3). Catalysed by ornithine carbamoyltransferase: Tbd_1850.
(2) L-Citrulline + L-Aspartate => N-(L-Arginino)succinate. ATP + L-Citrulline + L-Aspartate <=> AMP + Diphosphate + N-(L-Arginino)succinate (R01954, EC 6.3.4.5). Catalysed by argininosuccinate synthase: Tbd_1849.
(3) N-(L-Arginino)succinate => L-Arginine + Fumarate. N-(L-Arginino)succinate <=> Fumarate + L-Arginine (R01086, EC 4.3.2.1). Catalysed by argininosuccinate lyase: Tbd_0229.

[Reaction sequence 3 (genes listed for only part of it)]
(1) Ammonia => L-Glutamine. ATP + L-Glutamate + Ammonia <=> ADP + Orthophosphate + L-Glutamine (R00253, EC 6.3.1.2). Catalysed by glutamine synthetase: Tbd_2503.
(2) L-Glutamine => Carbamoyl phosphate. 2 ATP + L-Glutamine + HCO3- + H2O <=> 2 ADP + Orthophosphate + L-Glutamate + Carbamoyl phosphate (R00575, EC 6.3.5.5). Catalysed by carbamoyl-phosphate synthase large subunit: Tbd_1128; carbamoyl-phosphate synthase small subunit: Tbd_1127.
(3) Carbamoyl phosphate => L-Citrulline. Reaction R01398 (Tbd_1850), as in step 1 of reaction sequence 2.
(4) L-Citrulline => N-(L-Arginino)succinate. Reaction R01954 (Tbd_1849), as in step 2 of reaction sequence 2.
(5) N-(L-Arginino)succinate => L-Arginine. Reaction R01086 (Tbd_0229), as in step 3 of reaction sequence 2.
(6) L-Arginine => CO2 + Ammonia. Reaction R13308. No gene is listed for this step.

[Further reactions]
  L-Arginine => L-Ornithine + Urea. L-Arginine + H2O <=> L-Ornithine + Urea (R00551, EC 3.5.3.1). Catalysed by arginase: Tbd_0069.
  L-Glutamine => Ammonia. L-Glutamine + H2O <=> L-Glutamate + Ammonia (R00256, EC 6.3.5.5). Catalysed by carbamoyl-phosphate synthase large subunit: Tbd_1128; carbamoyl-phosphate synthase small subunit: Tbd_1127.
  2-Oxoglutarate => L-Glutamate. L-Alanine + 2-Oxoglutarate <=> Pyruvate + L-Glutamate (R00258, EC 2.6.1.2). Catalysed by alanine-synthesizing transaminase: Tbd_0842.
  2-Oxoglutarate => L-Glutamate. L-Aspartate + 2-Oxoglutarate <=> Oxaloacetate + L-Glutamate (R00355, EC 2.6.1.1). Catalysed by aspartate aminotransferase: Tbd_1569.

This pathway is Arginine biosynthesis - Thiobacillus denitrificans.
KEGG pathway tbd00220
Class: Metabolism > Amino acid metabolism

[Modules complete in this genome]
  Ornithine biosynthesis, glutamate => ornithine (M00028)
  Arginine biosynthesis, ornithine => arginine (M00844)
